Pathway: Mismatch repair - Muribaculum gordoncarteri
KEGG pathway mgod03430
Organism: Muribaculum gordoncarteri (Prokaryotes > Bacteria > Bacteroidota > Muribaculum)
Derived from the reference map by orthology, which does not show that the pathway is active here.
Class: Genetic Information Processing > Replication and repair

## Genes
mutS (E7746_13550): (GenBank) DNA mismatch repair protein MutS [K03555]
E7746_04530: endonuclease MutS2 [K07456]
mutL (E7746_04060): (GenBank) DNA mismatch repair endonuclease MutL [K03572]
E7746_04765: ATP-dependent DNA helicase [K03657; EC 5.6.2.4]
E7746_13895: exodeoxyribonuclease VII large subunit [K03601; EC 3.1.11.6]
xseB (E7746_13900): (GenBank) exodeoxyribonuclease VII small subunit [K03602; EC 3.1.11.6]
recJ (E7746_02665): (GenBank) single-stranded-DNA-specific exonuclease RecJ [K07462; EC 3.1.-.-]
ssb (E7746_11715): (GenBank) single-stranded DNA-binding protein [K03111]
ssb (E7746_14665): (GenBank) single-stranded DNA-binding protein [K03111]
dnaE (E7746_08115): (GenBank) DNA polymerase III subunit alpha [K02337; EC 2.7.7.7]
dnaN (E7746_03885): (GenBank) DNA polymerase III subunit beta [K02338; EC 2.7.7.7]
E7746_01025: DNA polymerase III subunit gamma/tau [K02343; EC 2.7.7.7]
holA (E7746_04075): (GenBank) DNA polymerase III subunit delta [K02340; EC 2.7.7.7]
E7746_05200: DNA polymerase III subunit delta' [K02341; EC 2.7.7.7]
E7746_03880: 3'-5' exonuclease [K02342; EC 2.7.7.7]
E7746_04180: exonuclease [K02342; EC 2.7.7.7]
ligA (E7746_08410): (GenBank) NAD-dependent DNA ligase LigA [K01972; EC 6.5.1.2]
E7746_00595: DNA adenine methylase [K06223; EC 2.1.1.72]
